ABA biosynthesis and mediated signaling

Organism: Oryza barthii
Source: Plant Reactome R-OBA-3899368

Inferred computationally, by protein orthology, from the curated rice pathway; names of forms and residue numbers follow that pathway's proteins.

Parent pathway: Hormone signaling, transport, and metabolism
Sub-pathways:
- Abscisic acid biosynthesis
- Abscisic acid (ABA) mediated signaling

Genes (sub-pathways included) (16): OBART01G37100, OBART02G10450, OBART02G28280, OBART03G11970, OBART03G25910, OBART03G35230, OBART03G36890, OBART03G38410, OBART04G22430, OBART04G23100, OBART05G24110, OBART05G27960, OBART07G03470, OBART07G10170, OBART12G17230, OBART12G18980